Tetrahydrofolate biosynthesis in Actinomyces radicidentis

Class: Cofactor biosynthesis. Proteins placed by automatic annotation (unreviewed entries).

Sub-pathway: 7,8-dihydrofolate from 2-amino-4-hydroxy-6-hydroxymethyl-7,8-dihydropteridine diphosphate and 4-aminobenzoate
Step 1 of 2: dihydropteroate synthase (EC 2.5.1.15). Genes: AXF14_06770 (A0A0X8JEF4)
  (7,8-dihydropterin-6-yl)methyl diphosphate + 4-aminobenzoate = 7,8-dihydropteroate + diphosphate [RHEA:19949]

Not placed at a step:
Other members. Genes: AXF14_00475 (A0A0X8JGM6)
